Photosynthesis > photophosphorylation > chlororespiration > NADH dehydrogenase-like (NDH) complex > lumen subcomplex L > component PnsL3/PQL2
Hordeum vulgare, MapMan bin assignment (PLAZA 5.0)

Identifier: 1.1.8.1.4.3
Parent bin: Photosynthesis > photophosphorylation > chlororespiration > NADH dehydrogenase-like (NDH) complex > lumen subcomplex L

Genes assigned to this bin (1):
- Horvu_MOREX_2H01G479900
